One carbon pool by folate - Tomitella fengzijianii
KEGG pathway toy00670
Organism: Tomitella fengzijianii (Prokaryotes > Bacteria > Actinomycetota > Tomitella)
Projected from a reference pathway through KEGG orthologs, so not all of it need apply to this organism.
Class: Metabolism > Metabolism of cofactors and vitamins

Betaine biosynthesis, choline => betaine (module M00555, complete in this genome)
Step 1: Choline => Betaine aldehyde. Choline + Oxygen <=> Betaine aldehyde + Hydrogen peroxide (R01022, EC 1.1.3.17). Catalysed by choline oxidase: FO059_06125.
Step 2: Betaine aldehyde => Betaine. Betaine aldehyde + NAD+ + H2O <=> Betaine + NADH + 2 H+ (R02565, EC 1.2.1.8). Catalysed by betaine-aldehyde dehydrogenase: FO059_06130. Alternatively: Betaine aldehyde + NADP+ + H2O <=> Betaine + NADPH + 2 H+ (R02566, EC 1.2.1.8). Catalysed by betaine-aldehyde dehydrogenase: FO059_06130. Alternatively: Betaine aldehyde + Oxygen + H2O <=> Betaine + Hydrogen peroxide (R08211, EC 1.1.3.17). Catalysed by choline oxidase: FO059_06125.

Methionine degradation (module M00035, complete in this genome)
Step 1: L-Methionine => S-Adenosyl-L-methionine. Orthophosphate + Diphosphate + S-Adenosyl-L-methionine <=> ATP + L-Methionine + H2O (R00177, EC 2.5.1.6). Catalysed by S-adenosylmethionine synthetase: FO059_09115.
Step 2: S-Adenosyl-L-methionine => S-Adenosyl-L-homocysteine. S-Adenosyl-L-methionine + DNA cytosine <=> S-Adenosyl-L-homocysteine + 5-Methylcytosine in DNA (R04858, EC 2.1.1.37). Catalysed by DNA (cytosine-5)-methyltransferase 1: FO059_01990.
Step 3: S-Adenosyl-L-homocysteine => L-Homocysteine. S-Adenosyl-L-homocysteine + H2O <=> Adenosine + L-Homocysteine (R00192, EC 3.13.2.1). Catalysed by adenosylhomocysteinase: FO059_04875.
Step 4: L-Serine + L-Homocysteine => L-Cystathionine. L-Serine + L-Homocysteine <=> L-Cystathionine + H2O (R01290, EC 4.2.1.22). Catalysed by cystathionine beta-synthase: FO059_06855.

C1-unit interconversion, prokaryotes (module M00140, partly present)
Step 1: Tetrahydrofolate <=> 5,10-Methylenetetrahydrofolate. 5,10-Methylenetetrahydrofolate + Glycine + H2O <=> Tetrahydrofolate + L-Serine (R00945, EC 2.1.2.1). Catalysed by glycine hydroxymethyltransferase: FO059_07075.
Step 2: 5,10-Methylenetetrahydrofolate <=> 5,10-Methenyltetrahydrofolate. 5,10-Methylenetetrahydrofolate + NADP+ <=> 5,10-Methenyltetrahydrofolate + NADPH (R01220, EC 1.5.1.5). Catalysed by methylenetetrahydrofolate dehydrogenase (NADP+) / methenyltetrahydrofolate cyclohydrolase: FO059_04455.
Step 3: 5,10-Methenyltetrahydrofolate <=> 10-Formyltetrahydrofolate. 5,10-Methenyltetrahydrofolate + H2O <=> 10-Formyltetrahydrofolate + H+ (R01655, EC 3.5.4.9). Catalysed by methylenetetrahydrofolate dehydrogenase (NADP+) / methenyltetrahydrofolate cyclohydrolase: FO059_04455.
Step 4: 10-Formyltetrahydrofolate <=> Tetrahydrofolate. Reaction R00943. No gene is listed for this step.

Further reactions
  5-Methyltetrahydrofolate <=> Tetrahydrofolate. 5-Methyltetrahydrofolate + L-Homocysteine <=> Tetrahydrofolate + L-Methionine (R00946, EC 2.1.1.13). Catalysed by 5-methyltetrahydrofolate--homocysteine methyltransferase: metH (FO059_08685).
  Tetrahydrofolate <=> 5,10-Methylenetetrahydrofolate. [Protein]-S8-aminomethyldihydrolipoyllysine + Tetrahydrofolate <=> Dihydrolipoylprotein + 5,10-Methylenetetrahydrofolate + Ammonia (R04125, EC 2.1.2.10). Catalysed by glycine cleavage system T protein (aminomethyltransferase): gcvT (FO059_12045).
  5,10-Methylenetetrahydrofolate <=> Dihydrofolate. dUMP + 5,10-Methylenetetrahydrofolate <=> Dihydrofolate + dTMP (R02101, EC 2.1.1.45). Catalysed by thymidylate synthase: FO059_06295.
  Dihydrofolate <=> Tetrahydrofolate. Tetrahydrofolate + NAD+ <=> Dihydrofolate + NADH + H+ (R00936, EC 1.5.1.3). Catalysed by dihydrofolate reductase: FO059_06290.
  Dihydrofolate <=> Tetrahydrofolate. Tetrahydrofolate + NADP+ <=> Dihydrofolate + NADPH + H+ (R00939, EC 1.5.1.3). Catalysed by dihydrofolate reductase: FO059_06290.
  5,10-Methylenetetrahydrofolate <=> Tetrahydrofolate. 5,10-Methylenetetrahydrofolate + dUMP + NADPH + H+ <=> Tetrahydrofolate + dTMP + NADP+ (R06613, EC 2.1.1.148). Catalysed by thymidylate synthase (FAD): FO059_10380.
  5,10-Methylenetetrahydrofolate => 5-Methyltetrahydrofolate. 5-Methyltetrahydrofolate + NAD+ <=> 5,10-Methylenetetrahydrofolate + NADH + H+ (R07168, EC 1.5.1.54). Catalysed by methylenetetrahydrofolate reductase (NADH): metF (FO059_11850).
  5,10-Methenyltetrahydrofolate => Folinic acid. Folinic acid <=> 5,10-Methenyltetrahydrofolate + H2O (R02300, EC 2.1.2.10). Catalysed by glycine cleavage system T protein (aminomethyltransferase): gcvT.
  Folinic acid => 5,10-Methenyltetrahydrofolate. ATP + Folinic acid + H+ <=> ADP + Orthophosphate + 5,10-Methenyltetrahydrofolate (R02301, EC 6.3.3.2). Catalysed by 5-formyltetrahydrofolate cyclo-ligase: FO059_06435.
  5,10-Methenyltetrahydrofolate => Tetrahydrofolate. 5'-Phosphoribosylglycinamide + 5,10-Methenyltetrahydrofolate + H2O <=> 5'-Phosphoribosyl-N-formylglycinamide + Tetrahydrofolate (R04326, EC 2.1.2.2). Catalysed by phosphoribosylglycinamide formyltransferase 1: FO059_06360.
  10-Formyltetrahydrofolate => Tetrahydrofolate. 10-Formyltetrahydrofolate + H2O <=> Formate + Tetrahydrofolate (R00944, EC 3.5.1.10). Catalysed by formyltetrahydrofolate deformylase: purU (FO059_14345).
  10-Formyltetrahydrofolate <=> Tetrahydrofolate. 10-Formyltetrahydrofolate + 5'-Phosphoribosylglycinamide <=> Tetrahydrofolate + 5'-Phosphoribosyl-N-formylglycinamide (R04325, EC 2.1.2.2). Catalysed by phosphoribosylglycinamide formyltransferase 1: FO059_06360.
  10-Formyltetrahydrofolate <=> Tetrahydrofolate. 10-Formyltetrahydrofolate + 1-(5'-Phosphoribosyl)-5-amino-4-imidazolecarboxamide <=> Tetrahydrofolate + 1-(5'-Phosphoribosyl)-5-formamido-4-imidazolecarboxamide (R04560, EC 2.1.2.3). Catalysed by phosphoribosylaminoimidazolecarboxamide formyltransferase / IMP cyclohydrolase: purH (FO059_06365).
  Folate => Tetrahydrofolate. Tetrahydrofolate + 2 NAD+ <=> Folate + 2 NADH + 2 H+ (R00937, EC 1.5.1.3). Catalysed by dihydrofolate reductase: FO059_06290.
  Folate => Tetrahydrofolate. Tetrahydrofolate + 2 NADP+ <=> Folate + 2 NADPH + 2 H+ (R00940, EC 1.5.1.3). Catalysed by dihydrofolate reductase: FO059_06290.
  Folate <=> Dihydrofolate. Dihydrofolate + NAD+ <=> Folate + NADH + H+ (R02235, EC 1.5.1.3). Catalysed by dihydrofolate reductase: FO059_06290.
  Folate <=> Dihydrofolate. Dihydrofolate + NADP+ <=> Folate + NADPH + H+ (R02236, EC 1.5.1.3). Catalysed by dihydrofolate reductase: FO059_06290.

Other genes on the map
  gcvP (FO059_08290): aminomethyl-transferring glycine dehydrogenase [K00281; EC 1.4.4.2]
  lpdA (FO059_14475): dihydrolipoyl dehydrogenase [K00382; EC 1.8.1.4]
  gcvH (FO059_08265): glycine cleavage system protein GcvH [K02437]

Modules complete in this genome
  Tetrahydrofolate biosynthesis, GTP => THF (M00126)
  Methionine degradation (M00035)
  Betaine biosynthesis, choline => betaine (M00555)
  Glycine cleavage system (M00621)
